3',5'-cyclic AMP degradation in Eudromia elegans

Class: Purine metabolism. Proteins placed by automatic annotation (unreviewed entries).

Sub-pathway: AMP from 3',5'-cyclic AMP
Step 1 of 1: 3',5'-cyclic-AMP phosphodiesterase (EC 3.1.4.53). Genes: Pde4b (EUDELE_R10222, A0A7K7UR05), Pde8b (EUDELE_R00544, A0A7K7UUV9), Pde4d (EUDELE_R04277, A0A7K7UVJ8)
  3',5'-cyclic AMP + H2O = AMP + H(+) [RHEA:25277]
